A KEGG organism pathway
Organism: Intestinibacillus sp. NTUH-41-i26 (Prokaryotes > Bacteria > Clostridia > Intestinibacillus)
Projected from a reference pathway through KEGG orthologs, so not all of it need apply to this organism.

Genes:
- eno (RX717_13315): phosphopyruvate hydratase [K01689; EC 4.2.1.11]
- RX717_02440: polyribonucleotide nucleotidyltransferase [K00962; EC 2.7.7.8]
- RX717_06240: DEAD/DEAH box helicase [K11927; EC 5.6.2.7]
- rnr (RX717_00595): ribonuclease R [K12573; EC 3.1.13.1]
- recQ (RX717_01460): DNA helicase RecQ [K03654; EC 5.6.2.4]
- rny (RX717_15205): ribonuclease Y [K18682; EC 3.1.-.-]
- RX717_10290: ribonuclease J [K12574; EC 3.1.-.-]
- pfkA (RX717_09990): 6-phosphofructokinase [K00850; EC 2.7.1.11]
- dnaK (RX717_06800): molecular chaperone DnaK [K04043]
- groL (RX717_01315): chaperonin GroEL [K04077; EC 5.6.1.7]
- groL (RX717_07925): chaperonin GroEL [K04077; EC 5.6.1.7]
- hfq (RX717_07865): RNA chaperone Hfq [K03666]
- ppk1 (RX717_00770): polyphosphate kinase 1 [K00937; EC 2.7.4.1]

Name of this pathway: RNA degradation - Intestinibacillus sp. NTUH-41-i26
KEGG pathway int03018
Class: Genetic Information Processing > Folding, sorting and degradation

The correct processing, quality control and turnover of cellular RNA molecules are critical to many aspects in the expression of genetic information. In eukaryotes, two major pathways of mRNA decay exist and both pathways are initiated by poly(A) shortening of the mRNA. In the 5' to 3' pathway, this is followed by decapping which then permits the 5' to 3' exonucleolytic degradation of transcripts. In the 3' to 5' pathway, the exosome, a large multisubunit complex, plays a key role. The exosome exists in archaeal cells, too. In bacteria, endoribonuclease E, a key enzyme involved in RNA decay and processing, organizes a protein complex called degradosome. RNase E or R interacts with the phosphate-dependent exoribonuclease polynucleotide phosphorylase, DEAD-box helicases, and additional factors in the RNA-degrading complex.
